Phosphatidylglycerol biosynthesis in Actinobacillus porcitonsillarum

Class: Phospholipid metabolism. Proteins placed by automatic annotation (unreviewed entries).

Sub-pathway: phosphatidylglycerol from CDP-diacylglycerol
Step 2 of 2: phosphatidylglycerophosphatase (EC 3.1.3.27). Genes: DDU33_06185 (A0A2U8FJB0)
  a 1,2-diacyl-sn-glycero-3-phospho-(1'-sn-glycero-3'-phosphate) + H2O = a 1,2-diacyl-sn-glycero-3-phospho-(1'-sn-glycerol) + phosphate [RHEA:33751]
